Adenosylcobalamin biosynthesis in Acetitomaculum ruminis DSM 5522

Class: Cofactor biosynthesis. Proteins placed by automatic annotation (unreviewed entries).

Sub-pathway: cob(II)yrinate a,c-diamide from sirohydrochlorin (anaerobic route)
Step 6 of 10: cobalt-precorrin-5B (C(1))-methyltransferase (EC 2.1.1.195). Genes: cbiD (SAMN05216249_10510, A0A1I0WWQ1)
  Co-precorrin-5B + S-adenosyl-L-methionine = Co-precorrin-6A + S-adenosyl-L-homocysteine [RHEA:26285]
Step 10 of 10: cobyrinate a,c-diamide synthase (glutamine-hydrolyzing) (EC 6.3.5.11). Genes: cbiA (SAMN05216249_10516, A0A1I0WVM1)
  cob(II)yrinate + 2 L-glutamine + 2 ATP + 2 H2O = cob(II)yrinate a,c diamide + 2 L-glutamate + 2 ADP + 2 phosphate + 2 H(+) [RHEA:26289]

Sub-pathway: adenosylcobalamin from cob(II)yrinate a,c-diamide
Step 5 of 7: adenosylcobinamide-phosphate guanylyltransferase (EC 2.7.7.62); adenosylcobinamide kinase (EC 2.7.1.156). Genes: SAMN05216249_10520 (A0A1I0WXB2)
  adenosylcob(III)inamide phosphate + GTP + H(+) = adenosylcob(III)inamide-GDP + diphosphate [RHEA:22712]
  adenosylcob(III)inamide + GTP = adenosylcob(III)inamide phosphate + GDP + H(+) [RHEA:15765]
  adenosylcob(III)inamide + ATP = adenosylcob(III)inamide phosphate + ADP + H(+) [RHEA:15769]
Step 7 of 7: adenosylcobinamide-GDP ribazoletransferase (EC 2.7.8.26). Genes: cobS (SAMN05216249_10521, A0A1I0WXT0)
  alpha-ribazole + adenosylcob(III)inamide-GDP = adenosylcob(III)alamin + GMP + H(+) [RHEA:16049]
  alpha-ribazole 5'-phosphate + adenosylcob(III)inamide-GDP = adenosylcob(III)alamin 5'-phosphate + GMP + H(+) [RHEA:23560]

Not placed at a step:
Other members. Genes: SAMN05216249_10515 (A0A1I0WVB0), SAMN05216249_10522 (A0A1I0WVP4), cobQ (SAMN05216249_10526, A0A1I0WWK7), SAMN05216249_10514 (A0A1I0WWM5), SAMN05216249_10511 (A0A1I0WWS0), SAMN05216249_10528 (A0A1I0WXE1), cobD (SAMN05216249_10524, A0A1I0WXH9), cbiN (SAMN05216249_1121, A0A1I0Z115), cbiM (SAMN05216249_1122, A0A1I0Z1K5)
